Protein homeostasis > protein quality control > ribosome-associated chaperone activities > NAC chaperone heterodimer
Spirodela polyrhiza, MapMan bin assignment (PLAZA 5.0)

Identifier: 19.1.2.1
Parent bin: Protein homeostasis > protein quality control > ribosome-associated chaperone activities
Child terms with annotated genes: Protein homeostasis > protein quality control > ribosome-associated chaperone activities > NAC chaperone heterodimer > subunit alpha (2); Protein homeostasis > protein quality control > ribosome-associated chaperone activities > NAC chaperone heterodimer > subunit beta (2)

Protein homeostasis > protein quality control > ribosome-associated chaperone activities > NAC chaperone heterodimer > subunit alpha (2):
- Spipo3G0065900
- Spipo6G0011900

Protein homeostasis > protein quality control > ribosome-associated chaperone activities > NAC chaperone heterodimer > subunit beta (2):
- Spipo0G0133700
- Spipo15G0008900
